Oryza sativa japonica: enzymatic reactions outside pathways, EC 1.23

Source: OryzaCyc

Reactions:
- violaxanthin + L-ascorbate => zeaxanthin + dehydroascorbate + H2O (EC 1.23.5.1; RXN-13185)
   enzyme: violaxanthin de-epoxidase, encoded by Os04g0379700, Os01g0716400
